Pyrimidine metabolism in uncultured Gardnerella sp.
Subsystem of 293424.5 (emmamglass/bacterialvaginosis_interactions), a genome-scale metabolic model of uncultured Gardnerella sp.. It holds 23 reactions and 19 genes.
The model file names no subsystems; reactions are grouped by the subsystem or pathway that their identifiers have in BiGG, VMH, KEGG or MetaCyc, so a group may be only a fragment of its pathway.
Identifiers like psyt:DSAG12_03462 are KEGG genes, often of other species, which seem to stand in for this genome's matching genes.

reaction | equation | compartment | EC | gene rule | PMID
deoxyuridine:orthophosphate 2-deoxy-D-ribosyltransferase | Deoxyuridine + Phosphate <-> Uracil + deoxyribose-1-phosphate | cytosol | 2.4.2.1, 2.4.2.23, 2.4.2.3 | psyt:DSAG12_03462 | -
Uridine:Phosphate Alpha-D-Ribosyltransferase | Uridine + Phosphate <-> Uracil + Ribose 1-phosphate | cytosol | 2.4.2.2, 2.4.2.3 | psyt:DSAG12_03462 | -
UMP diphosphorylase | Uracil + PRPP -> PPi + H+ + UMP | cytosol | 2.4.2.9 | gvg:HMPREF0421_20089 | -
P1,P4-Bis(5'-Uridyl)-Tetraphosphate Uridylohydrolase | UppppU + H2O -> UTP + UMP + H+ | cytosol | 3.6.1.17 | pas:Pars_2202 or tth:TT_C1859 | -
CTP synthase | H2O + ATP + L-Glutamine + UTP -> ADP + Phosphate + L-Glutamate + CTP + 2 H+ | cytosol | 6.3.4.2 | gvg:HMPREF0421_21084 | -
CTP aminohydrolase | H2O + CTP + H+ <-> NH3 + UTP | cytosol | 3.5.4.13 | gva:HMPREF0424_1348 | -
Utp:Ammonia Ligase (Adp-Forming) | ATP + NH3 + UTP -> ADP + Phosphate + CTP + 2 H+ | cytosol | 6.3.4.2 | gvg:HMPREF0421_21084 | -
Atp:Cdp Phosphotransferase | ATP + CDP <-> ADP + CTP | cytosol | 2.7.4.6 | - | -
Atp:Udp Phosphotransferase | ATP + UDP <-> UTP + ADP | cytosol | 2.7.4.6 | - | -
ATP:pseudouridine 5'-phosphotransferase | Pseudouridine + ATP <-> Pseudouridine 5'-phosphate + ADP + H+ | cytosol | 2.7.1.83 | gva:HMPREF0424_0317 | -
(S)-dihydroorotate:quinone oxidoreductase | S-Dihydroorotate + Chinone <-> Orotate + Quinol | cytosol | 1.3.5.2 | gva:HMPREF0424_0305 | -
OPRT | Orotidylic acid + PPi + H+ <-> PRPP + Orotate | cytosol | 2.4.2.10 | bla:BLA_0674 | -
CARBPSYN-RXN | H2O + 2 ATP + L-Glutamine + H2CO3 -> Carbamoylphosphate + 2 ADP + Phosphate + L-Glutamate + 2 H+ | cytosol | 6.3.5.5 | haxi:HAALTHF_04080n | -
Dctp Deaminase | dCTP + H2O + H+ <-> NH3 + dUTP | cytosol | 3.5.4.13 | gva:HMPREF0424_1348 | -
Dutp Pyrophosphatase | dUTP + H2O -> dUMP + PPi + 2 H+ | cytosol | 3.6.1.19, 3.6.1.23 | gva:HMPREF0424_0703 or cst:CLOST_0588 or gva:HMPREF0424_0340 | -
ATP:dUMP phosphotransferase | ATP + H+ + dUMP <-> ADP + dUDP | cytosol | 2.7.4.4, 2.7.4.9 | gva:HMPREF0424_1272 | -
2'-Deoxyuridine 5'-diphosphate:oxidized-thioredoxin | UDP + trdrd <-> dUDP + trdox + H2O | cytosol | 1.17.4.1 | gvg:HMPREF0421_21333 or gvh:HMPREF9231_0189 | -
Atp:Dudp Phosphotransferase | ATP + dUDP <-> ADP + dUTP | cytosol | 2.7.4.6 | - | -
2'-Deoxycytidine diphosphate:oxidized-thioredoxin 2'-oxidoreductase | CDP + trdrd <-> dCDP + H2O + trdox | cytosol | 1.17.4.1 | gvg:HMPREF0421_21333 or gvh:HMPREF9231_0189 | -
Thioredoxin Reductase (Nadph) | NADPH + H+ + trdox <-> NADP + trdrd | cytosol | 1.6.4.5, 1.8.1.9 | mcb:Mycch_2458 or gvg:HMPREF0421_20118 or tmar:MARIT_0467 | -
5,10-Methylenetetrahydrofolate,Nadph:Dump C-Methyltransferase | 5-10-Methylenetetrahydrofolate + dUMP + FADH2 <-> FAD + Tetrahydrofolate + dTMP | cytosol | 2.1.1.148 | - | -
Thymidylate Kinase | dTMP + ATP + H+ <-> dTDP + ADP | cytosol | 2.7.4.12, 2.7.4.13, 2.7.4.9 | gva:HMPREF0424_1272 | -
Atp:Dtdp Phosphotransferase | ATP + dTDP <-> TTP + ADP | cytosol | 2.7.4.6 | - | -

Genes: gvg:HMPREF0421_21333, gvh:HMPREF9231_0189, psyt:DSAG12_03462, gva:HMPREF0424_0703, cst:CLOST_0588, gva:HMPREF0424_0340, pas:Pars_2202, tth:TT_C1859, gva:HMPREF0424_0317, gvg:HMPREF0421_21084, gvg:HMPREF0421_20089, mcb:Mycch_2458, gvg:HMPREF0421_20118, tmar:MARIT_0467, gva:HMPREF0424_0305, bla:BLA_0674, haxi:HAALTHF_04080n, gva:HMPREF0424_1272, gva:HMPREF0424_1348